Organism: Pavo cristatus. Proteins placed by automatic annotation (unreviewed entries).

Sub-pathway: CTP from cytidine
Step 1 of 3: uridine/cytidine kinase (EC 2.7.1.48). Genes: ENSPSTG00000000306.1 (A0A8C9EHH6), ENSPSTG00000019358.1 (A0A8C9G6E4)
  uridine + ATP = UMP + ADP + H(+) [RHEA:16825]
  cytidine + ATP = CMP + ADP + H(+) [RHEA:24674]
Step 1 of 3: uridine/cytidine kinase (EC 2.7.1.48). Genes: ENSPSTG00000017921.1 (A0A8C9G2X6)
  cytidine + ATP = CMP + ADP + H(+) [RHEA:24674]
  uridine + ATP = UMP + ADP + H(+) [RHEA:16825]

Pathway: CTP biosynthesis via salvage pathway (pyrimidine metabolism) in Pavo cristatus.
